# Cellular respiration > tricarboxylic acid cycle > succinate dehydrogenase complex

Organism: Lotus japonicus
Source: MapMan bin assignment (MapMan store resource 543)

Cellular respiration > tricarboxylic acid cycle > succinate dehydrogenase complex > components (8):
lotjagi1g1v0184300, lotjagi1g1v0218600_lc, lotjagi1g1v0616900, lotjagi1g1v0617600, lotjagi2g1v0139600, lotjagi3g1v0466200, lotjagi4g1v0116700, lotjagi5g1v0025900

Cellular respiration > tricarboxylic acid cycle > succinate dehydrogenase complex > assembly (1):
lotjagi1g1v0331800

Identifier: 2.3.6
Parent bin: Cellular respiration > tricarboxylic acid cycle
Child terms with annotated genes: Cellular respiration > tricarboxylic acid cycle > succinate dehydrogenase complex > components (8); Cellular respiration > tricarboxylic acid cycle > succinate dehydrogenase complex > assembly (1)
